AMP biosynthesis via de novo pathway in Kitasatospora acidiphila

Class: Purine metabolism. Proteins placed by automatic annotation (unreviewed entries).

Sub-pathway: AMP from IMP
Step 1 of 2: adenylosuccinate synthase (EC 6.3.4.4). Genes: purA (E6W39_20070, A0A540W4Y8)
  IMP + L-aspartate + GTP = N(6)-(1,2-dicarboxyethyl)-AMP + GDP + phosphate + 2 H(+) [RHEA:15753]
